Tartrate degradation in Ancylobacter rudongensis

Class: Carbohydrate acid metabolism. Proteins placed by automatic annotation (unreviewed entries).

Sub-pathway: 2-hydroxy-3-oxosuccinate from L-tartrate
Step 1 of 1: tartrate dehydrogenase (EC 1.1.1.93); tartrate decarboxylase (EC 4.1.1.73); D-malate dehydrogenase (decarboxylating) (EC 1.1.1.83). Genes: SAMN05660859_2962 (A0A1G4TH23)
  (2R,3S)-tartrate + NAD(+) = 2-hydroxy-3-oxosuccinate + NADH + H(+) [RHEA:16457]
  (2R,3R)-tartrate + H(+) = (R)-glycerate + CO2 [RHEA:13317]
  (R)-malate + NAD(+) = pyruvate + CO2 + NADH [RHEA:18365]
  tartrate + NAD(+) = 2-hydroxy-3-oxosuccinate + NADH + H(+) [RHEA:18853]
  (2R,3R)-tartrate + NAD(+) = 2-hydroxy-3-oxosuccinate + NADH + H(+) [RHEA:15209]
Step 1 of 1: tartrate dehydrogenase (EC 1.1.1.93); tartrate decarboxylase (EC 4.1.1.73); D-malate dehydrogenase (decarboxylating) (EC 1.1.1.83). Genes: SAMN05660859_2958 (A0A1G4TGZ2)
  tartrate + NAD(+) = 2-hydroxy-3-oxosuccinate + NADH + H(+) [RHEA:18853]
  (2R,3R)-tartrate + NAD(+) = 2-hydroxy-3-oxosuccinate + NADH + H(+) [RHEA:15209]
  (2R,3R)-tartrate + H(+) = (R)-glycerate + CO2 [RHEA:13317]
  (R)-malate + NAD(+) = pyruvate + CO2 + NADH [RHEA:18365]
  (2R,3S)-tartrate + NAD(+) = 2-hydroxy-3-oxosuccinate + NADH + H(+) [RHEA:16457]
